(R)-pantothenate biosynthesis in Aquiluna borgnonia

Class: Cofactor biosynthesis. Proteins placed by automatic annotation (unreviewed entries).

Sub-pathway: (R)-pantoate from 3-methyl-2-oxobutanoate
Step 1 of 2: 3-methyl-2-oxobutanoate hydroxymethyltransferase (EC 2.1.2.11). Genes: panB (HRU87_03225, A0A7D4QBD1)
  (6R)-5,10-methylene-5,6,7,8-tetrahydrofolate + 3-methyl-2-oxobutanoate + H2O = 2-dehydropantoate + (6S)-5,6,7,8-tetrahydrofolate [RHEA:11824]

Sub-pathway: (R)-pantothenate from (R)-pantoate and beta-alanine
Step 1 of 1: pantoate--beta-alanine ligase (AMP-forming) (EC 6.3.2.1). Genes: panC (HRU87_06460, A0A7D4TUV8)
  (R)-pantoate + beta-alanine + ATP = (R)-pantothenate + AMP + diphosphate + H(+) [RHEA:10912]
